A KEGG organism pathway
Organism: Aspergillus oryzae (Eukaryotes > Fungi > Ascomycetes > Eurotiomycetes)
Projected from a reference pathway through KEGG orthologs, so not all of it need apply to this organism.

[Reaction sequence 1 (genes listed for only part of it)]
1) 1-Phosphatidyl-D-myo-inositol => 1-Phosphatidyl-1D-myo-inositol 4-phosphate. ATP + 1-Phosphatidyl-D-myo-inositol <=> ADP + 1-Phosphatidyl-1D-myo-inositol 4-phosphate (R03361, EC 2.7.1.67). Catalysed by phosphatidylinositol 4-kinase A: unnamed protein product (AO090026000840); phosphatidylinositol 4-kinase type 2: unnamed protein product (AO090026000314).
2) 1-Phosphatidyl-1D-myo-inositol 4-phosphate => 1-Phosphatidyl-D-myo-inositol 4,5-bisphosphate. ATP + 1-Phosphatidyl-1D-myo-inositol 4-phosphate <=> ADP + 1-Phosphatidyl-D-myo-inositol 4,5-bisphosphate (R03469, EC 2.7.1.68). Catalysed by 1-phosphatidylinositol-4-phosphate 5-kinase: unnamed protein product (AO090020000081).
3) 1-Phosphatidyl-D-myo-inositol 4,5-bisphosphate => D-myo-Inositol 1,4,5-trisphosphate. 1-Phosphatidyl-D-myo-inositol 4,5-bisphosphate + H2O <=> D-myo-Inositol 1,4,5-trisphosphate + 1,2-Diacyl-sn-glycerol (R03435, EC 3.1.4.11). Catalysed by phosphatidylinositol phospholipase C, delta: unnamed protein product (AO090012000557).
4) D-myo-Inositol 1,4,5-trisphosphate => 1D-myo-Inositol 1,3,4,5-tetrakisphosphate. Reaction R03433. No gene is listed for this step.

[Further reactions]
1D-myo-Inositol 3-phosphate => myo-Inositol. 1D-myo-Inositol 3-phosphate + H2O <=> myo-Inositol + Orthophosphate (R01187, EC 3.1.3.25). Catalysed by myo-inositol-1(or 4)-monophosphatase: unnamed protein product (AO090038000262), unnamed protein product (AO090124000088).
1D-myo-Inositol 1,3,4,6-tetrakisphosphate => 1D-myo-Inositol 1,3,4,5,6-pentakisphosphate. ATP + 1D-myo-Inositol 1,3,4,6-tetrakisphosphate <=> ADP + 1D-myo-Inositol 1,3,4,5,6-pentakisphosphate (R03478, EC 2.7.1.140). Catalysed by inositol-polyphosphate multikinase: unnamed protein product (AO090026000690).
1D-myo-Inositol 1,3,4,5,6-pentakisphosphate => Phytic acid. Phytic acid + ADP <=> 1D-myo-Inositol 1,3,4,5,6-pentakisphosphate + ATP (R05202, EC 2.7.1.158). Catalysed by inositol-pentakisphosphate 2-kinase: unnamed protein product (AO090003001242).
1-Phosphatidyl-D-myo-inositol => Inositol 1-phosphate. 1-Phosphatidyl-D-myo-inositol + H2O <=> Inositol 1-phosphate + 1,2-Diacyl-sn-glycerol (R03332, EC 3.1.4.11, 3.1.4.3, 4.6.1.13). Catalysed by phospholipase C: unnamed protein product (AO090005001097), unnamed protein product (AO090103000073); 1-phosphatidylinositol phosphodiesterase: unnamed protein product (AO090003001009); phosphatidylinositol phospholipase C, delta: unnamed protein product.
Inositol 1-phosphate => myo-Inositol. Inositol 1-phosphate + H2O <=> myo-Inositol + Orthophosphate (R01185, EC 3.1.3.25). Catalysed by myo-inositol-1(or 4)-monophosphatase: unnamed protein product.
myo-Inositol <=> 2,4,6/3,5-Pentahydroxycyclohexanone. myo-Inositol + NAD+ <=> 2,4,6/3,5-Pentahydroxycyclohexanone + NADH + H+ (R01183, EC 1.1.1.18). Catalysed by myo-inositol 2-dehydrogenase / D-chiro-inositol 1-dehydrogenase: unnamed protein product (AO090011000612), unnamed protein product (AO090120000018).
3-Oxopropanoate => Acetyl-CoA. 3-Oxopropanoate + CoA + NAD+ <=> Acetyl-CoA + CO2 + NADH + H+ (R00705, EC 1.2.1.18, 1.2.1.27). Catalysed by malonate-semialdehyde dehydrogenase (acetylating) / methylmalonate-semialdehyde dehydrogenase: unnamed protein product (AO090009000314).
3-Oxopropanoate => Acetyl-CoA. 3-Oxopropanoate + CoA + NADP+ <=> Acetyl-CoA + CO2 + NADPH + H+ (R00706, EC 1.2.1.18). Catalysed by malonate-semialdehyde dehydrogenase (acetylating) / methylmalonate-semialdehyde dehydrogenase: unnamed protein product.
Glycerone phosphate => D-Glyceraldehyde 3-phosphate. D-Glyceraldehyde 3-phosphate <=> Glycerone phosphate (R01015, EC 5.3.1.1). Catalysed by triosephosphate isomerase (TIM): unnamed protein product (AO090026000543), unnamed protein product (AO090120000493).
myo-Inositol => D-Glucuronate. myo-Inositol + Oxygen <=> D-Glucuronate + H2O (R01184, EC 1.13.99.1). Catalysed by inositol oxygenase: unnamed protein product (AO090011000613).
myo-Inositol => 1-Phosphatidyl-D-myo-inositol. CDP-diacylglycerol + myo-Inositol <=> CMP + 1-Phosphatidyl-D-myo-inositol (R01802, EC 2.7.8.11). Catalysed by CDP-diacylglycerol--inositol 3-phosphatidyltransferase: unnamed protein product (AO090003001013), unnamed protein product (AO090005001121).
1-Phosphatidyl-D-myo-inositol => 1-Phosphatidyl-1D-myo-inositol 3-phosphate. ATP + 1-Phosphatidyl-D-myo-inositol <=> ADP + 1-Phosphatidyl-1D-myo-inositol 3-phosphate (R03362, EC 2.7.1.137). Catalysed by phosphatidylinositol 3-kinase: unnamed protein product (AO090020000426).
1-Phosphatidyl-D-myo-inositol 4,5-bisphosphate => 1-Phosphatidyl-1D-myo-inositol 4-phosphate. 1-Phosphatidyl-D-myo-inositol 4,5-bisphosphate + H2O <=> 1-Phosphatidyl-1D-myo-inositol 4-phosphate + Orthophosphate (R04404, EC 3.1.3.36). Catalysed by inositol polyphosphate 5-phosphatase INPP5B/F: unnamed protein product (AO090701000694); synaptojanin: AO090673000007.
1-Phosphatidyl-1D-myo-inositol 3-phosphate => 1-Phosphatidyl-1D-myo-inositol 3,5-bisphosphate. ATP + 1-Phosphatidyl-1D-myo-inositol 3-phosphate <=> ADP + 1-Phosphatidyl-1D-myo-inositol 3,5-bisphosphate (R05802, EC 2.7.1.150). Catalysed by 1-phosphatidylinositol-3-phosphate 5-kinase: unnamed protein product (AO090005001555).
1-Phosphatidyl-1D-myo-inositol 3,5-bisphosphate => 1-Phosphatidyl-1D-myo-inositol 5-phosphate. 1-Phosphatidyl-1D-myo-inositol 3,5-bisphosphate + H2O <=> 1-Phosphatidyl-1D-myo-inositol 5-phosphate + Orthophosphate (R10928, EC 3.1.3.95). Catalysed by myotubularin-related protein 6/7/8: unnamed protein product (AO090009000376).
Phosphatidylinositol-3,4,5-trisphosphate => 1-Phosphatidyl-1D-myo-inositol 3,4-bisphosphate. Phosphatidylinositol-3,4,5-trisphosphate + H2O <=> 1-Phosphatidyl-1D-myo-inositol 3,4-bisphosphate + Orthophosphate (R09827, EC 3.1.3.36). Catalysed by inositol polyphosphate 5-phosphatase INPP5B/F: unnamed protein product; synaptojanin: AO090673000007.
1-Phosphatidyl-1D-myo-inositol 3,5-bisphosphate => 1-Phosphatidyl-1D-myo-inositol 3-phosphate. 1-Phosphatidyl-1D-myo-inositol 3,5-bisphosphate + H2O <=> 1-Phosphatidyl-1D-myo-inositol 3-phosphate + Orthophosphate (R12124, EC 3.1.3.-). Catalysed by phosphatidylinositol 3,5-bisphosphate 5-phosphatase: unnamed protein product (AO090102000164).
1-Phosphatidyl-1D-myo-inositol 4-phosphate => 1-Phosphatidyl-D-myo-inositol. 1-Phosphatidyl-1D-myo-inositol 4-phosphate + H2O <=> 1-Phosphatidyl-D-myo-inositol + Orthophosphate (R11680, EC 3.1.3.-). Catalysed by phosphatidylinositol 4-phosphatase: unnamed protein product (AO090023000764).
myo-Inositol 4-phosphate => myo-Inositol. myo-Inositol 4-phosphate + H2O <=> myo-Inositol + Orthophosphate (R01186, EC 3.1.3.25). Catalysed by myo-inositol-1(or 4)-monophosphatase: unnamed protein product.
D-myo-Inositol 1,4,5-trisphosphate => 1D-myo-Inositol 1,4,5,6-tetrakisphosphate. ATP + D-myo-Inositol 1,4,5-trisphosphate <=> ADP + 1D-myo-Inositol 1,4,5,6-tetrakisphosphate (R05800, EC 2.7.1.151). Catalysed by inositol-polyphosphate multikinase: unnamed protein product.
1D-myo-Inositol 1,4,5,6-tetrakisphosphate => 1D-myo-Inositol 1,3,4,5,6-pentakisphosphate. ATP + 1D-myo-Inositol 1,4,5,6-tetrakisphosphate <=> ADP + 1D-myo-Inositol 1,3,4,5,6-pentakisphosphate (R05801, EC 2.7.1.151). Catalysed by inositol-polyphosphate multikinase: unnamed protein product.
Phytic acid => 1-Diphosinositol pentakisphosphate. ATP + Phytic acid <=> ADP + 1-Diphosinositol pentakisphosphate (R05799, EC 2.7.4.24). Catalysed by inositol-hexakisphosphate/diphosphoinositol-pentakisphosphate 1-kinase: unnamed protein product (AO090124000090).
1-Diphosinositol pentakisphosphate => 1D-myo-Inositol 1,5-bis(diphosphate) 2,3,4,6-tetrakisphosphate. ATP + 1-Diphosinositol pentakisphosphate <=> ADP + 1D-myo-Inositol 1,5-bis(diphosphate) 2,3,4,6-tetrakisphosphate (R10548, EC 2.7.4.21). Catalysed by inositol-hexakisphosphate 5-kinase: unnamed protein product (AO090120000464).
Phytic acid => 5-PP-InsP5. ATP + Phytic acid <=> ADP + 5-PP-InsP5 (R09087, EC 2.7.4.21). Catalysed by inositol-hexakisphosphate 5-kinase: unnamed protein product.
5-PP-InsP5 => 1D-myo-Inositol 1,5-bis(diphosphate) 2,3,4,6-tetrakisphosphate. ATP + 5-PP-InsP5 <=> ADP + 1D-myo-Inositol 1,5-bis(diphosphate) 2,3,4,6-tetrakisphosphate (R08964, EC 2.7.4.24). Catalysed by inositol-hexakisphosphate/diphosphoinositol-pentakisphosphate 1-kinase: unnamed protein product.
D-Glucose 6-phosphate <=> 1D-myo-Inositol 3-phosphate (R07324, EC 5.5.1.4). Catalysed by myo-inositol-1-phosphate synthase: unnamed protein product (AO090701000359).
1D-chiro-Inositol <=> 1-Keto-D-chiro-inositol. 1D-chiro-Inositol + NAD+ <=> 1-Keto-D-chiro-inositol + NADH + H+ (R09951, EC 1.1.1.369). Catalysed by myo-inositol 2-dehydrogenase / D-chiro-inositol 1-dehydrogenase: unnamed protein product.

[Compounds on the reference map, across all species]
Acetyl-CoA; D-Glucose 6-phosphate; Glycerone phosphate; D-Glyceraldehyde 3-phosphate; myo-Inositol; D-Glucuronate; 3-Oxopropanoate; D-Tagaturonate; 1,2-Diacyl-sn-glycerol; 2,4,6/3,5-Pentahydroxycyclohexanone; Inositol 1-phosphate; 1-Phosphatidyl-D-myo-inositol; Phytic acid; 1D-myo-Inositol 1,4-bisphosphate; 1D-myo-Inositol 1,3,4-trisphosphate; D-myo-Inositol 1,4,5-trisphosphate; 1D-myo-Inositol 1,3,4,5-tetrakisphosphate; 1-Phosphatidyl-1D-myo-inositol 4-phosphate; 1D-myo-Inositol 1,3,4,5,6-pentakisphosphate; myo-Inositol 4-phosphate; D-Bornesitol; L-Bornesitol; 1D-myo-Inositol 3-phosphate; D-myo-Inositol 1,3-bisphosphate; D-myo-Inositol 3,4-bisphosphate; 3D-3,5/4-Trihydroxycyclohexane-1,2-dione; 1D-myo-Inositol 1,3,4,6-tetrakisphosphate; 1D-myo-Inositol 3,4,5,6-tetrakisphosphate; 1-Phosphatidyl-1D-myo-inositol 3-phosphate; D-myo-Inositol 1,2,4,5,6-pentakisphosphate; Inositol 1,2,3,5,6-pentakisphosphate; 1-Phosphatidyl-D-myo-inositol 4,5-bisphosphate; Phosphatidylinositol-3,4,5-trisphosphate; scyllo-Inositol; 2-Deoxy-5-keto-D-gluconic acid; 2-Deoxy-5-keto-D-gluconic acid 6-phosphate; 1-Diphosinositol pentakisphosphate; 5-PP-InsP5; 1-Phosphatidyl-1D-myo-inositol 3,4-bisphosphate; 1D-myo-Inositol 1,4,5,6-tetrakisphosphate; 1-Phosphatidyl-1D-myo-inositol 3,5-bisphosphate; 1-Phosphatidyl-1D-myo-inositol 5-phosphate; 5-Deoxy-D-glucuronate; CDP-1L-myo-inositol; Bis(1L-myo-inositol)-3,1'-phosphate 1-phosphate; 1D-chiro-Inositol; 1-Keto-D-chiro-inositol; 1D-myo-Inositol 1,5-bis(diphosphate) 2,3,4,6-tetrakisphosphate; 3-Dehydro-scyllo-inosose; 5-Dehydro-L-gluconate

Name of this pathway: Inositol phosphate metabolism - Aspergillus oryzae
KEGG pathway aor00562
Class: Metabolism > Carbohydrate metabolism

[Related pathways]
Glycolysis / Gluconeogenesis; Citrate cycle (TCA cycle); Pentose and glucuronate interconversions; Glycerophospholipid metabolism
